11 > 4 > 4 > 6
Solanum tuberosum, MapMan bin assignment (Mercator4 v7, UniTato)

Identifier: 11.4.4.6
Parent bin: Chromatin organisation > nucleosome remodeling > SWR1 chromatin remodeling complex
Child terms with annotated genes: 11 > 4 > 4 > 6 > 1 (1); 11 > 4 > 4 > 6 > 2 (2); 11 > 4 > 4 > 6 > 3 (1)

11 > 4 > 4 > 6 > 1 (1):
- Soltu.DM.12G012410

11 > 4 > 4 > 6 > 2 (2):
- Soltu.DM.04G032010
- Soltu.DM.02G023990

11 > 4 > 4 > 6 > 3 (1):
Soltu.DM.01G025160
